Pathway: Glycosphingolipid biosynthesis - ganglio series - Ciona intestinalis (yellow sea squirt)
KEGG pathway cin00604
Organism: Ciona intestinalis (yellow sea squirt) (Eukaryotes > Animals > other Chordates > Tunicates)
Genes are placed on KEGG's reference pathway by orthology. The organism may not use every step.
Class: Metabolism > Glycan biosynthesis and metabolism

Reactions:
* Asialo-GM1 => GM1b. CMP-N-acetylneuraminate + Asialo-GM1 <=> CMP + GM1b (R05957, EC 2.4.3.2). Catalysed by beta-galactoside alpha-2,3-sialyltransferase (sialyltransferase 4B): siat4 (445728).
* GM1 => GD1a. CMP-N-acetylneuraminate + GM1 <=> CMP + GD1a (R05942, EC 2.4.3.2). Catalysed by beta-galactoside alpha-2,3-sialyltransferase (sialyltransferase 4B): siat4.
* GM2 => GM3. GM2 + H2O <=> GM3 + N-Acetyl-D-galactosamine (R06004, EC 3.2.1.52). Catalysed by hexosaminidase: 100177256, 100178428, 100182564, 100187142.
* GD1b => GT1b. CMP-N-acetylneuraminate + GD1b <=> CMP + GT1b (R05949, EC 2.4.3.2). Catalysed by beta-galactoside alpha-2,3-sialyltransferase (sialyltransferase 4B): siat4.

Other genes on the map:
* 100181010: MFS transporter, PAT family, solute carrier family 33 (acetyl-CoA transportor), member 1 [K03372; EC 2.3.1.-]
